# Cell cycle organisation > mitosis and meiosis > chromosome segregation > centromere assembly and maintenance > CENH3-recruitment factor (KNL2/Mis18)

Organism: Oryza sativa Kitaake
Source: MapMan bin assignment (PLAZA 5.0)

Genes assigned to this bin (2):
- OsKitaake04g085400
- OsKitaake04g085300

Identifier: 13.3.2.2.4
Parent bin: Cell cycle organisation > mitosis and meiosis > chromosome segregation > centromere assembly and maintenance
